# LOC104118129 targets (part 2 of 2)

Organism: Nicotiana tomentosiformis
Source: PlantRegMap

Genes with the motif in their promoter, continued:
LOC104106795, LOC104097002, LOC104096794, LOC104120469, LOC104120364, LOC104112168, LOC104097076, LOC104107834, LOC104085460, LOC104097980, LOC104094782, LOC104108671, LOC104114689, LOC104109737, LOC104120208, LOC104119754, LOC104086292, LOC104087247, LOC104115855, LOC104116143, LOC104094328, LOC104086557, LOC104104193, LOC104108402, LOC104111931,
LOC104094326, LOC104094425, LOC104093790, LOC104117866, LOC104105284, LOC104110869, LOC104104523, LOC104088413, LOC104109729, LOC104097113, LOC104113494, LOC104085961, LOC104099140, LOC104107226, LOC104101501, LOC104111493, LOC104116484, LOC104096491, LOC104104486, LOC104111621, LOC104086217, LOC104104184, LOC104093822, LOC104103843, LOC104107314,
LOC104118647, LOC104096800, LOC104102206, LOC104092083, LOC104106026, LOC104088556, LOC104114836, LOC104086945, LOC104107308, TRNAG-UCC, LOC104109487, LOC104099248, LOC104091293, LOC104102027, LOC104098965, LOC104113583, LOC104117192, LOC104093723, LOC104103007, LOC104114849, LOC104118883, LOC104096931, LOC104106036, LOC104115768, LOC104110108,
LOC104103551, LOC104098477, LOC104110389, LOC104102560, LOC104094290, LOC104118357, LOC104094569, LOC104093155, LOC104102748, LOC104091629, LOC104105000, LOC104097509, LOC104096921, LOC104102912, LOC104111826, LOC104116634, LOC104115111, LOC104087075, LOC104105739, LOC104096304, LOC104108544, LOC104090949, LOC104095412, LOC104093897, LOC104098061,
LOC104110861, LOC104088293, LOC104111571, LOC104103903, LOC104087502, LOC104094395, LOC104107054, LOC104117049, LOC104088578, TRNAR-ACG, LOC104085297, LOC104111934, LOC104099814, LOC104105059, LOC104116856, LOC104096522, LOC104113753, LOC104117369, LOC104110028, LOC104113634, LOC104088842, LOC104087715, LOC104094901, LOC104111760, LOC104095666,
LOC104117577, LOC104119414, LOC104093350, LOC104092513, LOC104112572, LOC104105673, LOC104111413, LOC104109680, LOC104119534, LOC104091016, LOC104120165, LOC104095889, LOC104107687, LOC104106814, LOC104085503, LOC104094699, LOC104095804, LOC104098734, LOC104106307, LOC104120171, LOC104108916, LOC104112861, LOC104120000, LOC104085417, LOC104110622,
LOC104098036, LOC104108754, LOC104114377, LOC104105989, LOC104104342, LOC104088391, LOC104104471, LOC104103784, LOC104113044, LOC104121490, LOC104118949, LOC104101126, LOC104098453, LOC104119180, LOC104120788, LOC104105675, LOC104091707, LOC104095305, LOC104111791, LOC104090950, LOC104102170, LOC104088296, LOC104090592, LOC104093247, LOC104097396,
LOC104115792, LOC104103701, LOC104084815, LOC104090141, LOC104095190, LOC104113742, LOC104094831, LOC104120243, LOC104088259, LOC104099283, LOC104088689, LOC104110915, LOC104099913, LOC104120978, LOC104087899, LOC104098909, LOC104120583, LOC104112386, LOC104093678, LOC104102675, LOC104114645, LOC104086841, LOC104095709, LOC104116153, LOC104088797,
LOC104113163, LOC104091232, LOC104104260, LOC104113626, LOC104087542, LOC104114825, LOC104115441, LOC104106366, LOC104090733, LOC104092929, LOC104102586, LOC104099386, LOC104094666, LOC104121568, LOC104085153, LOC104091091, LOC104115890, LOC104087076, LOC104093142, LOC104120550, LOC104094003, LOC104107104, LOC104087455, LOC104119759, LOC104113558,
LOC104090191, LOC104117869, LOC104117237, LOC104118189, LOC104112329, LOC104090352, LOC104112655, LOC104100723, LOC104088228, LOC104101266, rpl33, LOC104106190, LOC104105562, TRNAR-UCU, LOC104088357, LOC104117315, LOC104109512, LOC104112438, LOC104105626, LOC104110571, LOC104113802, LOC104117219, LOC104089107, LOC104084609, LOC104086829,
LOC104099089, LOC104105286, LOC104089430, LOC104089466, LOC104115217, LOC104086245, LOC104095703, LOC104091737, LOC104111411, LOC104098261, LOC104102269, LOC104085134, LOC104110776, LOC104120573, LOC104106203, LOC104106665, LOC104092156, LOC104117742, LOC104100726, LOC104094821, LOC104104669, LOC104105324, LOC104098454, LOC104107976, LOC104088149,
LOC104100311, LOC104095969, LOC104106704, LOC104088954, LOC104101817, LOC104106655, LOC104108475, LOC104106024, LOC104120585, LOC104091457, LOC104105852, LOC104098531, LOC104121145, LOC104110422, LOC104105411, LOC104089634, LOC104117591, LOC104110027, LOC104097132, LOC104104924, LOC104110199, LOC104114496, LOC104101081, LOC104106966, LOC104114292,
LOC104115128, LOC104098744, LOC104086015, LOC104106965, LOC104110704, LOC104113546, LOC104115605, LOC104104855, LOC104115472, LOC104101786, LOC104116004, LOC104115426, LOC104117875, LOC104106900, LOC104085076, LOC104100808, LOC104108394, LOC104117893, LOC104093012, LOC104093220, LOC104109835, LOC104088843, LOC104116343, LOC104102662, LOC104097892,
LOC104104581, LOC104090316, LOC104110792, LOC104105505, LOC104113768, LOC104104019, LOC104096513, LOC104096852, LOC104102520, LOC104096568, LOC104112127, LOC104100339, LOC104112067, LOC104085726, LOC104096610, LOC104096467, LOC104111523, LOC104086873, LOC104094886, LOC104105227, LOC104096649, LOC104092447, LOC104101667, LOC104109116, LOC104114471,
LOC104084780, LOC104111962, LOC104090418, LOC104116496, LOC104088892, LOC104119491, LOC104107019, LOC104094835, LOC104098959, LOC104104312, LOC104118057, LOC104092335, TRNAC-ACA, LOC104109101, LOC104107299, LOC104099603, LOC104104734, LOC104108644, LOC104088684, LOC104107389, LOC104099688, LOC104107993, LOC104114259, LOC104099622, LOC104120574,
LOC104110766, LOC104092009, LOC104098553, LOC104100211, LOC104106031, LOC104120029, LOC104095855, LOC104103820, LOC104111558, LOC104111580, LOC104113864, LOC104092253, LOC104114371, LOC104085947, LOC104094694, LOC104097105, LOC104091856, LOC104110537, LOC104093816, LOC104096009, LOC104109070, LOC104092374, LOC104111768, LOC104086925, LOC104118374,
LOC104114119, LOC104112397, TRNAL-UAA, LOC104119004, LOC104098482, LOC104099388, LOC104092152, LOC104088814, LOC104112967, LOC104117430, LOC104104241, LOC104106391, LOC104111234, LOC104108106, LOC104120943, LOC104089987, LOC104115647, LOC104116871, LOC104093760, LOC104117785, LOC104102730, LOC104104450, LOC104106981, LOC104094172, TRNAV-AAC,
LOC104104392, LOC104106951, LOC104105422, LOC104107232, LOC104101669, LOC104088020, LOC104088116, LOC104088864, LOC104099999, LOC104088059, LOC104085131, LOC104105139, LOC104115849, LOC104116292, LOC104113892, LOC104093233, LOC104119902, LOC104086397, LOC104109288, LOC104093768, LOC104121225, LOC104114294, LOC104094711, LOC104120632, LOC104092729,
LOC104092234, LOC104109400, LOC104119993, LOC104116304, LOC104114944, LOC104091893, LOC104101959, LOC104090628, LOC104105889, LOC104117546, LOC104089309, LOC104101004, LOC104103429, LOC104107377, LOC104113215, LOC104091458, LOC104086567, LOC104109762, LOC104106911, LOC104101778, LOC104099611, LOC104115258, LOC104112511, LOC104118601, LOC104113795,
LOC104115057, LOC104087245, LOC104106137, LOC104086438, LOC104119664, LOC104111919, LOC104094152, LOC104097053, LOC104121381, LOC104085885, LOC104104573, LOC104096489, LOC104090166, LOC104109856, LOC104090373, LOC104093659, LOC104117069, LOC104119779, LOC104086687, LOC104120846, LOC104093503, LOC104095275, LOC104100260, LOC104113467, LOC104091677,
LOC104107837, LOC104096698, LOC104111073, LOC104093932, LOC104085967, LOC104109141, LOC104090937, LOC104089193, LOC104086006, LOC104107498, LOC104085325, LOC104109298, LOC104119614, LOC104113784, LOC104118717, LOC104093389, LOC104105003, LOC104084830, LOC104104839, LOC104108723, LOC104087537, LOC104110552, LOC104089996, LOC104089010, LOC104098652,
LOC104090008, LOC104103734, LOC104116608, LOC104100135, LOC104084898, LOC104105616, LOC104117734, LOC104092933, LOC104107087, LOC104111228, LOC104097158, LOC104112518, LOC104094675, LOC104100742, LOC104099430, LOC104108260, LOC104089933, LOC104106686, LOC104114772, LOC104113526, LOC104114282, LOC104098862, LOC104096891, LOC104085545, LOC104108349,
LOC104091402, LOC104120833, LOC104089373, LOC104109701, LOC104095341, LOC104111989, LOC104112974, LOC104093269, LOC104092783, LOC104099744, LOC104116574, LOC104105011, LOC104108071, LOC104110227, LOC104092082, LOC104085334, LOC104114139, LOC104107864, LOC104118750, LOC104112409, LOC104119428, LOC104093527, LOC104118139, LOC104109087, LOC104097185,
LOC104113153, LOC104106756, LOC104104400, LOC104112431, LOC104112429, LOC104101208, LOC104101860, LOC104102626, LOC104086392, LOC104099420, LOC104088575, LOC104118473, LOC104112426, LOC104085988, LOC104098132, LOC104096429, LOC104116632, LOC104101067, LOC104116603, LOC104100791, LOC104106356, LOC104107641, LOC104117638, LOC104110580, LOC104101553,
LOC104098950, LOC104086005, LOC104091824, LOC104104200, LOC104115377, LOC104090014, LOC104094443, LOC104101369, TRNAE-UUC, LOC104108460, LOC104118394, LOC104089039, LOC104093042, LOC104093278, LOC104111671, LOC104119499, LOC104097933, LOC104099099, LOC104090010, LOC104104560, LOC104119048, LOC104090764, LOC104110431, LOC104114208, LOC104113200,
LOC104096720, LOC104112711, LOC104085650, LOC104119522, LOC104102773, LOC104100916, LOC104119291, LOC104114044, LOC104092808, LOC104104451, LOC104092339, LOC104103973, LOC104111684, LOC104102058, LOC104105326, LOC104089568, LOC104099955, LOC104092948, LOC104110044, TRNAW-CCA, LOC104110165, LOC104120292, LOC104115062, LOC104087721, LOC104101811,
LOC104111291, LOC104120403, LOC104103845, LOC104094806, LOC104095574, LOC104113497, LOC104105262, LOC104092813, LOC104087456, LOC104100854, LOC104106713, LOC104117682, LOC104100912, LOC104105552, LOC104097760, LOC104103159, LOC104113002, LOC104086031, LOC104113633, LOC104092497, LOC104097108, LOC104109237, LOC104088436, LOC104101770, LOC104085081,
LOC104102235, LOC104091932, LOC104088572, LOC104089960, LOC104112359, LOC104109555, LOC104101050, LOC104107674, LOC104085686, LOC104086604, LOC104107359, LOC104121246, LOC104088777, LOC104103647, LOC104108903, LOC104111029, LOC104117600, LOC104100359, LOC104094672, LOC104084564, LOC104102266, LOC104103817, LOC104119663, LOC104113022, LOC104106166,
LOC104088468, LOC104099925, LOC104087230, LOC104110322, LOC104103066, LOC104088359, LOC104089870, LOC104110672, LOC104120628, LOC104109863, LOC104097126, LOC104089807, LOC104099313, LOC104114173, LOC104118078, LOC104101943, LOC104084783, LOC104097938, LOC104089784, LOC104103941, LOC104093454, LOC104085940, LOC104097395, LOC104111746, LOC104093685,
LOC104107813, LOC104101585, LOC104112921, LOC104086671, LOC104096279, LOC104091920, LOC104106506, LOC104104181, LOC104114878, LOC104102238, LOC104088990, LOC104106636, LOC104106337, LOC104101400, LOC104118112, LOC104102075, LOC104085727, LOC104101062, LOC104096724, LOC104105937, LOC104115668, LOC104101631, LOC104119910, LOC104091268, LOC104121287,
LOC104106004, LOC104106015, LOC104090481, LOC104117944, LOC104094686, LOC104084927, LOC104118943, LOC104097219, LOC104090790, LOC104119504, LOC104100814, LOC104116648, LOC104100628, LOC104109562, LOC104103844, LOC104120192, LOC104115473, LOC104090453, LOC104112900, LOC104112986, LOC104087755, LOC104110779, LOC104090242, LOC104115857, LOC104090848,
LOC104114327, LOC104107525, TRNAM-CAU, LOC104116102, LOC104107116, LOC104119603, LOC104100626, LOC104111966, LOC104093170, LOC104091008, LOC104107292, LOC104086745, LOC104110444, LOC104089170, LOC104091349, LOC104091066, LOC104113484, LOC104120336, LOC104105996, LOC104118628, LOC104117487, LOC104116354, LOC104105249, LOC104093717, LOC104115335,
LOC104087162, LOC104101686, LOC104113048, LOC104096036, LOC104103801, LOC104090809, LOC104107255, LOC104120368, LOC104097273, LOC104089057, LOC104095934, LOC104093868, LOC104118928, LOC104095348, LOC104091869, LOC104114396, LOC104098497, LOC104088409, LOC104119254, LOC104094895, LOC104107795, LOC104085158, LOC104095232, LOC104090095, LOC104119752,
LOC104107320, LOC104100859, LOC104107153, LOC104118541, LOC104118210, LOC104120835, LOC104087802, LOC104108227, LOC104088434, LOC104084594, LOC104098841, LOC104103420, LOC104097764, LOC104112352, LOC104092264, LOC104102572, LOC104091182, LOC104113965, LOC104121431, LOC104093434, LOC104093465, LOC104108757, LOC104090374, LOC104116670, LOC104099447,
LOC104104126, LOC104120725, LOC104103489, LOC104103925, LOC104087443, LOC104117266, LOC104090466, LOC104118327, LOC104112414, LOC104098286, LOC104109083, LOC104095638, LOC104107073, LOC104101515, LOC104118107, LOC104109931, LOC104120191, LOC104105835, LOC104094810, LOC104103203, LOC104118835, LOC104101630, LOC104114817, LOC104094609, LOC104088871,
LOC104098930, LOC104088134, LOC104095825, LOC104120837, LOC104085195, LOC104109261, LOC104100938, LOC104092629, LOC104111519, LOC104110802, LOC104119163, LOC104093555, LOC104098085, LOC104109712, LOC104117329, LOC104104939, LOC104088380, LOC104089527, LOC104109547, LOC104121215, LOC104105845, LOC104120849, LOC104084569, LOC104118026, LOC104097251,
LOC104115321, LOC104118458, LOC104098910, LOC104100283, LOC104118315, LOC104106588, LOC104085635, LOC104115120, LOC104101671, LOC104116218, LOC104102533, LOC104099864, LOC104094112, LOC104098330, LOC104088204, LOC104103852, LOC104110756, LOC104119941, LOC104084611, LOC104104374, LOC104104191, LOC104117297, LOC104085452, LOC104098185, LOC104104287,
LOC104119631, LOC104102421, LOC104087710, LOC104112050, LOC104085083, LOC104092684, LOC104102672, LOC104119958, LOC104089878, LOC104094480, LOC104093407, LOC104114284, LOC104092772, LOC104107772, LOC104102595, LOC104103595, LOC104115286, LOC104115237, LOC104105908, LOC104098800, LOC104100290, LOC104102466, LOC104103781, LOC104114446, LOC104120223,
LOC104100052, LOC104111700, LOC104090650, LOC104115395, LOC104114122, LOC104120427, LOC104108652, LOC104092002, LOC104102216, LOC104116372, LOC104109304, LOC104119556, LOC104119405, LOC104111292, LOC104085882, LOC104112555, LOC104112773, LOC104105392, LOC104097011, LOC104095611, LOC104100107, LOC104118126, LOC104107352, LOC104114699, LOC104107182,
LOC104121093, LOC104112695, LOC104102534, LOC104087328, LOC104114115, LOC104094120, LOC104103598, LOC104098303, LOC104092137, LOC104112683, LOC104090734, LOC104109280, LOC104093045, LOC104099454, LOC104086981, LOC104114452, LOC104104273, LOC104108597, LOC104116558, LOC104084987, LOC104091589, LOC104118234, LOC104118412, LOC104103382, LOC104103299,
LOC104089966, LOC104115965, LOC104102891, LOC104097504, LOC104114186, LOC104099017, LOC104097810, LOC104102847, LOC104108060, LOC104118607, LOC104096669, LOC104115430, LOC104096338, LOC104097617, LOC104110545, LOC104088746, LOC104101546, LOC104093245, LOC104097838, LOC104093571, LOC104104885, LOC104111139, TRNAA-UGC, LOC104114855, LOC104102411,
LOC104098331, LOC104112474, LOC104093185, LOC104120838, LOC104120011, LOC104096018, LOC104097566, LOC104117730, LOC104104376, LOC104101764, LOC104120493, LOC104093296, LOC104113470, LOC104085211, LOC104108854, LOC104101954, LOC104102702, LOC104119985, LOC104102073, LOC104085666, LOC104121387, LOC104113611, LOC104109420, LOC104113024, LOC104089899,
LOC104094757, LOC104116497, LOC104121219, LOC104097524, LOC104108659, LOC104094350, LOC104091407, LOC104101692, LOC104101279, LOC104102597, LOC104090450, LOC104086229, LOC104086314, LOC104107265, LOC104096477, LOC104096154, LOC104114038, TRNAV-CAC, LOC104097643, LOC104101236, LOC104117967, LOC104120569, LOC104102487, LOC104115671, LOC104116381,
LOC104089402, LOC104107860, LOC104098668, LOC104095805, LOC104092587, LOC104110859, LOC104100794, LOC104091280, LOC104093428, LOC104116669, LOC104097104, LOC104100824, LOC104096930, LOC104101731, LOC104118476, LOC104094061, LOC104104084, LOC104108335, LOC104109424, LOC104087558, LOC104116320, LOC104109262, LOC104097191, LOC104101451, LOC104099027,
LOC104086097, LOC104104797, LOC104089740, LOC104115610, LOC104116453, LOC104085884, LOC104088105, LOC104089153, LOC104095273, LOC104116503, LOC104106543, LOC104116970, LOC104120785, LOC104112273, LOC104093137, LOC104086439, LOC104111756, LOC104108633, LOC104087323, LOC104087901, LOC104100932, LOC104091046, LOC104119102, LOC104114159, LOC104111089,
LOC104104127, LOC104088372, LOC104097309, LOC104119190, TRNAS-GCU, LOC104091650, LOC104109710, LOC104096393, LOC104088355, LOC104121183, LOC104113606, LOC104093551, LOC104113075, LOC104091526, LOC104087315, LOC104099675, LOC104085005, LOC104117922, LOC104109418, LOC104112349, LOC104102062, LOC104086507, LOC104115223, LOC104100480, LOC104091958,
LOC104098759, LOC104099652, LOC104118291, LOC104121081, LOC104096014, LOC104100587, LOC104109636, LOC104099228, LOC104095362, LOC104095892, LOC104109136, LOC104088873, trnR, LOC104091715, LOC104100342, LOC104105994, LOC104099526, LOC104088422, LOC104116457, LOC104120852, LOC104102969, LOC104108404, LOC104111881, LOC104115241, LOC104114217,
LOC104109934, LOC104089947, LOC104104929, LOC104105956, LOC104115404, LOC104107305, LOC104100787, LOC104111361, LOC104112365, LOC104114740, LOC104097138, LOC104100609, LOC104110934, LOC104094116, LOC104117714, LOC104120374, LOC104105892, LOC104103737, LOC104112171, LOC104088189, LOC104113567, LOC104109269, LOC104093420, LOC104108352, LOC104101834,
LOC104085331, LOC104113613, LOC104103497, LOC104095640, LOC104097710, LOC104086637, LOC104107427, LOC104108930, LOC104098170, LOC104111005, LOC104099274, LOC104098538, LOC104095676, LOC104121086, LOC104112372, LOC104090719, LOC104099126, LOC104111858, LOC104087186, LOC104115149, LOC104105136, LOC104102381, TRNAR-UCG, LOC104117977, LOC104106682,
LOC104097507, LOC104109627, LOC104085709, LOC104117152, LOC104096614, LOC104119936, LOC104095710, LOC104114830, LOC104106001, LOC104101782, LOC104098912, LOC104110787, LOC104102949, LOC104095745, LOC104094712, LOC104121054, TRNAQ-UUG, LOC104088150, LOC104099575, LOC104085179, LOC104102244, LOC104101493, LOC104111220, LOC104110939, LOC104096055,
LOC104118593, LOC104106242, LOC104086785, LOC104086037, LOC104112963, LOC104103588
